Organism: Brettanomyces naardenensis. Proteins placed by automatic annotation (unreviewed entries).

Sub-pathway: phosphatidylethanolamine from CDP-diacylglycerol
Step 1 of 2: CDP-diacylglycerol--serine O-phosphatidyltransferase (EC 2.7.8.8). Genes: BRENAR_LOCUS3430 (A0A448YP38)
  a CDP-1,2-diacyl-sn-glycerol + L-serine = a 1,2-diacyl-sn-glycero-3-phospho-L-serine + CMP + H(+) [RHEA:16913]
Step 2 of 2: phosphatidylserine decarboxylase (EC 4.1.1.65). Genes: PSD1 (BRENAR_LOCUS1671, A0A448YJ71)
  a 1,2-diacyl-sn-glycero-3-phospho-L-serine + H(+) = a 1,2-diacyl-sn-glycero-3-phosphoethanolamine + CO2 [RHEA:20828]

Not placed at a step:
Other members. Genes: BRENAR_LOCUS1124 (A0A448YHJ1), BRENAR_LOCUS2678 (A0A448YM28)

Pathway: phosphatidylethanolamine biosynthesis (phospholipid metabolism) in Brettanomyces naardenensis.
